EMBL GEMs Microbacterium pygmaeum DSM 23142: Alternate Carbon Metabolism
Organism: Microbacterium pygmaeum DSM 23142
82 reactions and 77 genes.
The model file names no subsystems; reactions are grouped by the subsystem or pathway that their identifiers have in BiGG, VMH, KEGG or MetaCyc, so a group may be only a fragment of its pathway.

1. S-Propane-1,2-diol facilitated transport (12PPDt)
   (S)-Propane-1,2-diol [extracellular space] <-> (S)-Propane-1,2-diol [cytosol]

2. 2hh24dd hydratase (2HH24DDH1)
   H2O + 2-Hydroxyhepta-2-4-dienedioate -> 2,4-Dihydroxyhept-2-enedioate  (cytosol)
   Genes: WP_091492342.1

3. 2,4-dihydroxyhept-2-ene-1,7-dioic acid aldolase (DHEDAA), EC 4.1.2.52
   2,4-Dihydroxyhept-2-enedioate -> Pyruvate + Succinic semialdehyde  (cytosol)
   Genes: WP_091492344.1

4. Methylisocitrate lyase (MCITL2), EC 4.1.3.30
   Methylisocitrate <-> Pyruvate + Succinate  (cytosol)
   Genes: WP_091486882.1

5. 5-dehydro-D-gluconate reductase (5DGLCNR), EC 1.1.1.69
   5-Dehydro-D-gluconate + H+ + Nicotinamide adenine dinucleotide phosphate - reduced <-> D-Gluconate + Nicotinamide adenine dinucleotide phosphate  (cytosol)
   Genes: WP_091486561.1 or WP_091488055.1

6. Gluconokinase (GNK), EC 2.7.1.12
   ATP + D-Gluconate -> 6-Phospho-D-gluconate + ADP + H+  (cytosol)
   Genes: WP_091493705.1

7. N-acetylglucosamine-6-phosphate deacetylase (AGDC), EC 3.5.1.25
   N-Acetyl-D-glucosamine 6-phosphate + H2O -> Acetate + D-Glucosamine 6-phosphate  (cytosol)
   Genes: WP_091494273.1

8. Glucosamine-6-phosphate deaminase (G6PDA), EC 3.5.99.6
   D-Glucosamine 6-phosphate + H2O -> D-Fructose 6-phosphate + Ammonium  (cytosol)
   Genes: WP_091485076.1 or WP_091492370.1

9. Mannitol-1-phosphate 5-dehydrogenase (M1PD), EC 1.1.1.17
   D-Mannitol 1-phosphate + Nicotinamide adenine dinucleotide <-> D-Fructose 6-phosphate + H+ + Nicotinamide adenine dinucleotide - reduced  (cytosol)
   Genes: WP_091494205.1

10. Mannose-6-phosphate isomerase (MAN6PI), EC 5.3.1.8
   D-Mannose 6-phosphate <-> D-Fructose 6-phosphate  (cytosol)
   Genes: WP_091492102.1 or WP_091494219.1 or WP_091494311.1

11. Aldehyde dehydrogenase (phenylacetaldehyde, NAD) (ALDD19xr), EC 1.2.1.5
   H2O + Nicotinamide adenine dinucleotide + Phenylacetaldehyde <-> 2 H+ + Nicotinamide adenine dinucleotide - reduced + Phenylacetic acid  (cytosol)
   Genes: WP_091485110.1 or WP_091487933.1

12. Aldehyde dehydrogenase (butanal, NAD) (ALDD4)
   Butanal + H2O + Nicotinamide adenine dinucleotide -> Butyrate (n-C4:0) + 2 H+ + Nicotinamide adenine dinucleotide - reduced  (cytosol)
   Genes: WP_091492336.1

13. Butyraldehyde:ferredoxin oxidoreductase (BUTAFDOR)
   Butanal + H2O + Ferredoxin (oxidized form 4:2) <-> Butyrate (n-C4:0) + 3 H+ + Ferredoxin (reduced form 4:2)  (cytosol)

14. Allantoate amidohydrolase (ALLTAMH), EC 3.5.3.9
   Allantoate + 2 H+ + 2 H2O -> CO2 + 2 Ammonium + (-)-Ureidoglycolate  (cytosol)
   Genes: WP_091485417.1

15. L-arabinose isomerase (ARAI), EC 5.3.1.4
   L-Arabinose <-> L-Ribulose  (cytosol)
   Genes: WP_091487374.1

16. L-ribulokinase (L-ribulose) (RBK_L1), EC 2.7.1.16
   ATP + L-Ribulose -> ADP + H+ + L-Ribulose 5-phosphate  (cytosol)
   Genes: WP_091487371.1

17. L-ribulose-phosphate 4-epimerase (RBP4E), EC 5.1.3.4
   L-Ribulose 5-phosphate <-> D-Xylulose 5-phosphate  (cytosol)
   Genes: WP_091493361.1

18. Arginine deiminase (ARGDr), EC 3.5.3.6
   L-Arginine + H2O -> L-Citrulline + Ammonium  (cytosol)
   Genes: WP_091486945.1

19. 3,5-cyclic-nucleotide phosphodiesterase (CDGUNPD)
   H2O + Cyclic diguanosine monophosphate -> H+ + 5-Phosphoguanylyl(3->5)guanosine  (cytosol)
   Genes: WP_091487406.1 or WP_091487796.1 or WP_091488700.1 or WP_091492622.1

20. Cytidine hydrolase (CYTDH), EC 3.2.2.8
   Cytidine + H2O -> Cytosine + D-Ribose  (cytosol)
   Genes: WP_091485915.1

21. Ribokinase (RBK), EC 2.7.1.15
   ATP + D-Ribose -> ADP + H+ + Alpha-D-Ribose 5-phosphate  (cytosol)
   Genes: WP_091485919.1 or WP_091487901.1

22. Deoxyribokinase (DRBK), EC 2.7.1.15
   ATP + Deoxyribose -> 2-Deoxy-D-ribose 5-phosphate + ADP + H+  (cytosol)
   Genes: WP_091485919.1

23. Deoxyribose-phosphate aldolase (DRPA), EC 4.1.2.4
   2-Deoxy-D-ribose 5-phosphate -> Acetaldehyde + Glyceraldehyde 3-phosphate  (cytosol)
   Genes: WP_091491735.1

24. Aldehyde dehydrogenase (acetaldehyde, NAD) (ALDD2x), EC 1.2.1.5
   Acetaldehyde + H2O + Nicotinamide adenine dinucleotide -> Acetate + 2 H+ + Nicotinamide adenine dinucleotide - reduced  (cytosol)
   Genes: WP_091485215.1 or WP_091487191.1 or WP_091491732.1 or WP_091492336.1 or WP_091493467.1

25. Aldehyde dehydrogenase (acetaldehyde, NADP) (ALDD2y), EC 1.2.1.5
   Acetaldehyde + H2O + Nicotinamide adenine dinucleotide phosphate -> Acetate + 2 H+ + Nicotinamide adenine dinucleotide phosphate - reduced  (cytosol)
   Genes: WP_091487191.1

26. Tagatose-bisphosphate aldolase (TGBPA), EC 4.1.2.40
   D-Tagatose 1,6-biphosphate <-> Dihydroxyacetone phosphate + Glyceraldehyde 3-phosphate  (cytosol)

27. Glycerol-3-phosphate dehydrogenase (NADP) (G3PD2), EC 1.1.1.94
   Glycerol 3-phosphate + Nicotinamide adenine dinucleotide phosphate <-> Dihydroxyacetone phosphate + H+ + Nicotinamide adenine dinucleotide phosphate - reduced  (cytosol)
   Genes: WP_091489928.1

28. Rhamnulose-1-phosphate aldolase (RMPA), EC 4.1.2.19
   L-Rhamnulose 1-phosphate <-> Dihydroxyacetone phosphate + L-Lactaldehyde  (cytosol)

29. Lactaldehyde dehydrogenase (LCADi), EC 1.2.1.22
   H2O + L-Lactaldehyde + Nicotinamide adenine dinucleotide -> 2 H+ + L-Lactate + Nicotinamide adenine dinucleotide - reduced  (cytosol)
   Genes: WP_091492336.1 or WP_091493467.1

30. Beta-fructofuranosidase (FFSD), EC 3.2.1.26
   H2O + Sucrose 6-phosphate -> D-Fructose + D-Glucose 6-phosphate  (cytosol)

31. Hexokinase (D-fructose:ATP) (HEX7), EC 2.7.1.4
   ATP + D-Fructose -> ADP + D-Fructose 6-phosphate + H+  (cytosol)
   Genes: WP_091487901.1

32. Xylose isomerase (XYLI2), EC 5.3.1.5
   D-Glucose <-> D-Fructose  (cytosol)
   Genes: WP_091484989.1

33. Phosphoglucomutase (PGMT), EC 5.4.2.5
   D-Glucose 1-phosphate <-> D-Glucose 6-phosphate  (cytosol)
   Genes: WP_091487140.1

34. Alpha,alpha-trehalose-phosphate synthase (UDP-forming) (TRE6PS), EC 2.4.1.15
   D-Glucose 6-phosphate + UDPglucose -> H+ + Alpha,alpha'-Trehalose 6-phosphate + UDP  (cytosol)
   Genes: WP_091489668.1

35. Trehalose-6-phosphate hydrolase (TRE6PH), EC 3.2.1.93
   H2O + Alpha,alpha'-Trehalose 6-phosphate -> D-Glucose 6-phosphate + D-Glucose  (cytosol)
   Genes: WP_091493883.1

36. Fructose-1-phosphate kinase (FRUK), EC 2.7.1.56
   ATP + D-Fructose 1-phosphate -> ADP + D-Fructose 1,6-bisphosphate + H+  (cytosol)
   Genes: WP_091489757.1

37. A-galactosidase (melibiose) (GALS3), EC 3.2.1.22
   H2O + Melibiose -> D-Galactose + D-Glucose  (cytosol)
   Genes: WP_091487416.1

38. Galactokinase (GALKr), EC 2.7.1.6
   ATP + D-Galactose <-> ADP + Alpha-D-Galactose 1-phosphate + H+  (cytosol)
   Genes: WP_091487073.1

39. Galactitol-1-phosphate dehydrogenase (GLTPD), EC 1.1.1.251, 1.1.1.
   Galactitol 1-phosphate + Nicotinamide adenine dinucleotide <-> H+ + Nicotinamide adenine dinucleotide - reduced + D-Tagatose 6-phosphate  (cytosol)
   Genes: WP_091487931.1

40. Phosphofructokinase (PFK_2), EC 2.7.1.56
   ATP + D-Tagatose 6-phosphate -> ADP + H+ + D-Tagatose 1,6-biphosphate  (cytosol)
   Genes: WP_091489757.1

41. Glycerol kinase (GLYK), EC 2.7.1.30
   ATP + Glycerol -> ADP + Glycerol 3-phosphate + H+  (cytosol)
   Genes: WP_091492288.1

42. Hydroxypyruvate isomerase (HPYRI), EC 5.3.1.22
   Hydroxypyruvate <-> 2-Hydroxy-3-oxopropanoate  (cytosol)
   Genes: WP_091486422.1

43. Tartronate semialdehyde reductase (TRSARr), EC 1.1.1.60
   2-Hydroxy-3-oxopropanoate + H+ + Nicotinamide adenine dinucleotide - reduced <-> (R)-Glycerate + Nicotinamide adenine dinucleotide  (cytosol)
   Genes: WP_091492627.1

44. Ketoinositol reductase (INOSR)
   Myo-Inositol + Nicotinamide adenine dinucleotide phosphate <-> H+ + Nicotinamide adenine dinucleotide phosphate - reduced + 2-Inosose  (cytosol)
   Genes: WP_091485082.1

45. B-galactosidase (LACZ), EC 3.2.1.23
   H2O + Lactose -> D-Galactose + D-Glucose  (cytosol)
   Genes: WP_091487113.1 or WP_091487357.1 or WP_091493219.1 or WP_091493278.1

46. B-galactosidase (LACZpp), EC 3.2.1.23
   H2O + Lactose -> D-Galactose + D-Glucose  (periplasm)
   Genes: WP_091493219.1

47. 2-methylcitrate synthase (MCITS), EC 2.3.3.5
   H2O + Oxaloacetate + Propanoyl-CoA -> 2-Methylcitrate + Coenzyme A + H+  (cytosol)

48. Maltodextrin phosphorylase (maltopentaose) (MLTP1), EC 2.4.1.1
   Maltopentaose + Phosphate <-> D-Glucose 1-phosphate + Maltotetraose  (cytosol)

49. Maltooligosyltrehalose synthase (maltotetraose) (MOTS1)
   Maltotetraose -> Maltosyltrehalose  (cytosol)

50. Maltooligosyltrehalose trehalohydrolase (maltosyltrehalose) (MOTH1)
   H2O + Maltosyltrehalose -> Maltose + Trehalose  (cytosol)

51. Maltose trehalose isomerase (MTI), EC 5.4.99.16
   Trehalose <-> Maltose  (cytosol)
   Genes: WP_091487470.1

52. 2-oxopent-4-enoate hydratase (OP4ENH), EC 4.2.1.80
   H2O + 2-Oxopent-4-enoate -> 4-Hydroxy-2-oxopentanoate  (cytosol)
   Genes: WP_091492342.1

53. 4-hydroxy-2-oxopentanoate aldolase (HOPNTAL), EC 4.1.3.39
   4-Hydroxy-2-oxopentanoate -> Acetaldehyde + Pyruvate  (cytosol)

54. Ring 1,2-phenylacetyl-CoA epoxidase (NADPH) (PACCOAE)
   H+ + Nicotinamide adenine dinucleotide phosphate - reduced + O2 + Phenylacetyl-CoA -> H2O + Nicotinamide adenine dinucleotide phosphate + Ring 1,2-epoxyphenylacetyl-CoA  (cytosol)
   Genes: WP_091485131.1 and WP_091485133.1 and WP_091493044.1 and WP_091493047.1 and WP_091493049.1

55. Ring 1,2-epoxyphenylacetyl-CoA isomerase (oxepin-CoA forming) (REPHACCOAI)
   Ring 1,2-epoxyphenylacetyl-CoA <-> 2-oxepin-2(3H)-ylideneacetyl-CoA  (cytosol)

56. Oxepin-CoA hydrolase/ 3-oxo-5,6-dehydrosuberyl-CoA semialdehyde dehydrogenase (NADP+) (OXCOAHDH)
   2-oxepin-2(3H)-ylideneacetyl-CoA + 2 H2O + Nicotinamide adenine dinucleotide phosphate -> 3-oxo-5,6-dehydrosuberyl-CoA + 2 H+ + Nicotinamide adenine dinucleotide phosphate - reduced  (cytosol)
   Genes: WP_091485126.1

57. 3-oxo-5,6-dehydrosuberyl-CoA thiolase (OXDHCOAT), EC 2.3.1.223
   3-oxo-5,6-dehydrosuberyl-CoA + Coenzyme A -> 2,3-dehydroadipyl-CoA + Acetyl-CoA  (cytosol)

58. 2,3-dehydroadipyl-CoA hydratase (DHACOAH), EC 4.2.1.17
   2,3-dehydroadipyl-CoA + H2O <-> (3S)-3-Hydroxyadipyl-CoA  (cytosol)
   Genes: WP_091490805.1

59. 3-hydroxyadipyl-CoA dehydrogenase (NAD+) (HADPCOADH3), EC 1.1.1.35
   (3S)-3-Hydroxyadipyl-CoA + Nicotinamide adenine dinucleotide <-> H+ + Nicotinamide adenine dinucleotide - reduced + 3-Oxoadipyl-CoA  (cytosol)
   Genes: WP_091488057.1

60. Acetyl-CoA:hexanoate-CoA transferase (HXCT), EC 2.8.3.8
   Acetyl-CoA + Hexanoate (n-C6:0) -> Acetate + Hexanoyl-CoA (n-C6:0CoA)  (cytosol)

61. Phosphoglycolate phosphatase (PGLYCP), EC 3.1.3.18
   2-Phosphoglycolate + H2O -> Glycolate + Phosphate  (cytosol)
   Genes: WP_091485570.1

62. Glycolate oxidase (GLYCTO2)
   Glycolate + Ubiquinone-8 -> Glyoxylate + Ubiquinol-8  (cytosol)
   Genes: WP_091484947.1

63. Glycolate oxidase (GLYCTO3)
   Glycolate + Menaquinone 8 -> Glyoxylate + Menaquinol 8  (cytosol)
   Genes: WP_091484947.1

64. Glycolate oxidase (GLYCTO4)
   2-Demethylmenaquinone 8 + Glycolate -> 2-Demethylmenaquinol 8 + Glyoxylate  (cytosol)
   Genes: WP_091484947.1

65. Phosphomannomutase (PMANM), EC 5.4.2.8
   D-Mannose 1-phosphate <-> D-Mannose 6-phosphate  (cytosol)
   Genes: WP_091488470.1 or WP_091492223.1 or WP_091492863.1

66. Mannose 6-phosphate phosphatase (MN6PP)
   H2O + D-Mannose 6-phosphate -> D-Mannose + Phosphate  (cytosol)
   Genes: WP_091491487.1

67. Hexokinase (D-mannose:ATP) (HEX4), EC 2.7.1.7
   ATP + D-Mannose -> ADP + H+ + D-Mannose 6-phosphate  (cytosol)

68. Phosphate acetyltransferase (PTA2), EC 2.3.1.8
   Phosphate + Propanoyl-CoA -> Coenzyme A + Propanoyl phosphate  (cytosol)

69. Propionate kinase (PPAKr), EC 2.7.2.15
   ADP + Propanoyl phosphate <-> ATP + Propionate (n-C3:0)  (cytosol)
   Genes: WP_091488432.1

70. L-rhamnose isomerase (RMI), EC 5.3.1.14
   L-Rhamnose <-> L-Rhamnulose  (cytosol)
   Genes: WP_091486962.1

71. Rhamnulokinase (RMK), EC 2.7.1.5
   ATP + L-Rhamnulose -> ADP + H+ + L-Rhamnulose 1-phosphate  (cytosol)
   Genes: WP_091486959.1

72. Sucrose hydrolyzing enzyme (SUCR), EC 3.2.1.48
   H2O + Sucrose -> D-Fructose + D-Glucose  (cytosol)

73. UDPglucose 4-epimerase (UDPG4E), EC 5.1.3.2
   UDPglucose <-> UDPgalactose  (cytosol)
   Genes: WP_091487020.1 or WP_091487352.1 or WP_091488460.1 or WP_091492834.1

74. Uridine hydrolase (URIH), EC 3.2.2.3
   H2O + Uridine -> D-Ribose + Uracil  (cytosol)
   Genes: WP_091485915.1

75. Xylose isomerase (XYLI1), EC 5.3.1.5
   D-Xylose <-> D-Xylulose  (cytosol)
   Genes: WP_091484989.1

76. Xylulokinase (XYLK), EC 2.7.1.17
   ATP + D-Xylulose -> ADP + H+ + D-Xylulose 5-phosphate  (cytosol)
   Genes: WP_091484987.1

77. Formyl-CoA Transferase (FORCT), EC 2.8.3.16
   Formyl-CoA + Oxalate <-> Formate + Oxalyl-CoA  (cytosol)
   Genes: WP_091487976.1 or WP_091488175.1

78. Oxalyl-CoA decarboxylase (OXCDC), EC 4.1.1.8
   H+ + Oxalyl-CoA -> CO2 + Formyl-CoA  (cytosol)

79. Gamma-glutamyl-gamma aminobutyric acid dehydrogenase (GGGABADr), EC 1.2.1.-
   Gamma-glutamyl-gamma-butyraldehyde + H2O + Nicotinamide adenine dinucleotide phosphate <-> Gamma-glutamyl-gamma aminobutyric acid + 2 H+ + Nicotinamide adenine dinucleotide phosphate - reduced  (cytosol)
   Genes: WP_091493467.1

80. Gamma-glutamyl-gamma-aminobutyric acid hydrolase (GGGABAH), EC 3.5.1.94
   Gamma-glutamyl-gamma aminobutyric acid + H2O -> 4-Aminobutanoate + L-Glutamate  (cytosol)

81. Gamma glutamyl putrescine synthase (GGPTRCS), EC 6.3.1.11
   ATP + L-Glutamate + Putrescine -> ADP + Gamma-glutamyl-putrescine + H+ + Phosphate  (cytosol)

82. Gamma glutamyl putrescine oxidase (GGPTRCO)
   Gamma-glutamyl-putrescine + H2O + O2 -> Gamma-glutamyl-gamma-butyraldehyde + Hydrogen peroxide + Ammonium  (cytosol)
   Genes: WP_091492455.1 or WP_091493176.1